# Cell wall organisation > pectin > modification and degradation > pectin-dependent cell adhesion

Organism: Zea mays
Source: MapMan bin assignment (MapMan store resource 537)

Cell wall organisation > pectin > modification and degradation > pectin-dependent cell adhesion > glycosyltransferase (QUA1) (1):
- LOC100382408 (uncharacterized LOC100382408)

Cell wall organisation > pectin > modification and degradation > pectin-dependent cell adhesion > pectin methyltransferase (QUA2) (2):
LOC103627760, Zm00001d031671

Cell wall organisation > pectin > modification and degradation > pectin-dependent cell adhesion > fucosyl transferase (ESMD) (5):
LOC103635761, LOC100193539, LOC103647008, LOC103651025, LOC103630435

Cell wall organisation > pectin > modification and degradation > pectin-dependent cell adhesion > fucosyl transferase (FRB) (3):
- LOC100279065 (uncharacterized LOC100279065)
- LOC103630388 (O-fucosyltransferase family protein)
- LOC103635595 (uncharacterized LOC103635595)

Cell wall organisation > pectin > modification and degradation > pectin-dependent cell adhesion > regulatory protein (ELMO) (2):
LOC100194145 LOC100276901

Identifier: 21.3.5.5
Parent bin: Cell wall organisation > pectin > modification and degradation
Child terms with annotated genes: Cell wall organisation > pectin > modification and degradation > pectin-dependent cell adhesion > glycosyltransferase (QUA1) (1); Cell wall organisation > pectin > modification and degradation > pectin-dependent cell adhesion > pectin methyltransferase (QUA2) (2); Cell wall organisation > pectin > modification and degradation > pectin-dependent cell adhesion > fucosyl transferase (ESMD) (5); Cell wall organisation > pectin > modification and degradation > pectin-dependent cell adhesion > fucosyl transferase (FRB) (3); Cell wall organisation > pectin > modification and degradation > pectin-dependent cell adhesion > regulatory protein (ELMO) (2)
